MapMan bin: Chromatin organisation > DNA methylation > RNA-directed DNA methylation (RdDM) pathway > methyl-DNA-binding factor (SUVH2/9)
Species: Spirodela polyrhiza
Database: MapMan bin assignment (PLAZA 5.0)
Identifier: 12.5.1.1
Parent bin: Chromatin organisation > DNA methylation > RNA-directed DNA methylation (RdDM) pathway

Genes assigned to this bin (1):
- Spipo17G0040000
